Long-term potentiation - Panthera pardus (leopard)
KEGG pathway ppad04720
Organism: Panthera pardus (leopard) (Eukaryotes > Animals > Mammals > Carnivora)
Derived from the reference map by orthology, which does not show that the pathway is active here.
Class: Organismal Systems > Nervous system

Interactions and regulation (reference wiring, genes placed by orthology)
Key: -> activation, -| inhibition, => induced expression, =| repressed expression, --- binding, -+- dissociation, ..> indirect effect, -/- lost interaction, ... state change.
L-Glutamate -> GRIA1/GRIA2; GRIN1 group (GRIN1, GRIN2A, GRIN2B, GRIN2C, GRIN2D); GRM1/GRM5
GRIA1/GRIA2 ..> GRIN1 group
GRIN1 group is linked to CALM2 group (CALM2, CALM3, CALML4, CALML6, CALM1, 109257442 [CALM], 109262226 [CALM], 109273783 [CALM], 109273784 [CALM], 109273854 [CALM]) via Calcium cation
CALM2 group is linked to CACNA1C and ITPR1/ITPR2/ITPR3 via Calcium cation
CALM2 group -> PPP3CA group (PPP3CA, PPP3CC, PPP3R1, PPP3R2); ADCY1/ADCY8; CAMK2D group (CAMK2D, CAMK2G, CAMK2B, CAMK2A); HRAS/KRAS/NRAS; CAMK4
ADCY1/ADCY8 is linked to PRKACB/PRKACA and RAPGEF3 via 3',5'-Cyclic AMP
RAPGEF3 -> RAP1A/RAP1B/109259557 [RAP1B]
RAP1A/RAP1B/109259557 [RAP1B] -> BRAF/RAF1/ARAF
BRAF/RAF1/ARAF -> MAP2K1/MAP2K2
MAP2K1/MAP2K2 -> MAPK1/MAPK3
MAPK1/MAPK3 -> RPS6KA2 group (RPS6KA2, RPS6KA6, RPS6KA3, RPS6KA1)
RPS6KA2 group -> ATF4 (phosphorylation)
PRKACB/PRKACA -> RAP1A/RAP1B/109259557 [RAP1B]; MAPK1/MAPK3
PRKACB/PRKACA -> GRIA1/GRIA2; PPP1R1A (phosphorylation)
PPP1R1A -| PPP1CA/PPP1CB/PPP1CC
PPP1CA/PPP1CB/PPP1CC -| CAMK2D group
CAMK2D group -> GRM1/GRM5
CAMK2D group -> GRIA1/GRIA2 (phosphorylation)
CAMK2D group ..> MAPK1/MAPK3
GRM1/GRM5 -> GNAQ
GNAQ -> PLCB3 group (PLCB3, PLCB2, PLCB4, PLCB1)
PLCB3 group is linked to PRKCA/PRKCB/PRKCG via Diacylglycerol
PLCB3 group is linked to ITPR1/ITPR2/ITPR3 via D-myo-Inositol 1,4,5-trisphosphate
PRKCA/PRKCB/PRKCG ..> GRIN1 group
PPP3CA group -| PPP1R1A
HRAS/KRAS/NRAS -> BRAF/RAF1/ARAF
CAMK4 -> EP300/CREBBP (phosphorylation)
EP300/CREBBP --- ATF4

Genes
CALM2 (109246761): calmodulin [K02183]
CALM3 (109253192): calmodulin isoform X1 [K02183]
109257442: calmodulin-alpha-like [K02183]
109262226: calmodulin-like [K02183]
CALML4 (109262791): calmodulin-like protein 4 isoform X1 [K02183]
109273783: calmodulin-like protein 3 [K02183]
109273784: calmodulin-like [K02183]
109273854: calmodulin-like protein 6 [K02183]
CALML6 (109273951): calmodulin-like protein 6 isoform X1 [K02183]
CALM1 (109274449): calmodulin [K02183]
PRKCA (109277056): protein kinase C alpha type isoform X1 [K02677; EC 2.7.11.13]
HRAS (109259759): GTPase HRas [K02833]
PRKACB (109246175): cAMP-dependent protein kinase catalytic subunit beta isoform X1 [K04345; EC 2.7.11.11]
PRKACA (109253991): cAMP-dependent protein kinase catalytic subunit alpha isoform X1 [K04345; EC 2.7.11.11]
PPP3CA (109247332): serine/threonine-protein phosphatase 2B catalytic subunit alpha isoform isoform X1 [K04348; EC 3.1.3.16]
PPP3CC (109277349): serine/threonine-protein phosphatase 2B catalytic subunit gamma isoform isoform X1 [K04348; EC 3.1.3.16]
RAP1A (109272045): ras-related protein Rap-1A isoform X1 [K04353]
BRAF (109269114): serine/threonine-protein kinase B-raf isoform X1 [K04365; EC 2.7.11.1]
RAF1 (109257492): RAF proto-oncogene serine/threonine-protein kinase isoform X1 [K04366; EC 2.7.11.1]
MAP2K1 (109262816): dual specificity mitogen-activated protein kinase kinase 1 isoform X1 [K04368; EC 2.7.12.2]
MAP2K2 (109255967): dual specificity mitogen-activated protein kinase kinase 2 isoform X1 [K04369; EC 2.7.12.2]
MAPK1 (109259699): mitogen-activated protein kinase 1 [K04371; EC 2.7.11.24]
MAPK3 (109261343): mitogen-activated protein kinase 3 [K04371; EC 2.7.11.24]
RPS6KA2 (109245416): ribosomal protein S6 kinase alpha-2 isoform X1 [K04373; EC 2.7.11.1]
RPS6KA6 (109255071): ribosomal protein S6 kinase alpha-6 isoform X1 [K04373; EC 2.7.11.1]
RPS6KA3 (109256386): ribosomal protein S6 kinase alpha-3 isoform X1 [K04373; EC 2.7.11.1]
RPS6KA1 (109256781): ribosomal protein S6 kinase alpha-1 isoform X1 [K04373; EC 2.7.11.1]
ATF4 (109265586): cyclic AMP-dependent transcription factor ATF-4 [K04374]
EP300 (109265617): histone acetyltransferase p300 [K04498; EC 2.3.1.48]
CREBBP (109278438): LOW QUALITY PROTEIN: CREB-binding protein [K04498; EC 2.3.1.48]
CAMK2D (109248360): calcium/calmodulin-dependent protein kinase type II subunit delta isoform X1 [K04515; EC 2.7.11.17]
CAMK2G (109264424): calcium/calmodulin-dependent protein kinase type II subunit gamma isoform X1 [K04515; EC 2.7.11.17]
CAMK2B (109267916): calcium/calmodulin-dependent protein kinase type II subunit beta isoform X1 [K04515; EC 2.7.11.17]
CAMK2A (109275954): calcium/calmodulin-dependent protein kinase type II subunit alpha isoform X1 [K04515; EC 2.7.11.17]
GRM1 (109252510): metabotropic glutamate receptor 1 isoform X1 [K04603]
GRM5 (109267326): metabotropic glutamate receptor 5 [K04604]
GNAQ (109275364): guanine nucleotide-binding protein G(q) subunit alpha isoform X1 [K04634]
CACNA1C (109276255): voltage-dependent L-type calcium channel subunit alpha-1C isoform X1 [K04850]
ITPR1 (109254652): inositol 1,4,5-trisphosphate receptor type 1 isoform X1 [K04958]
ITPR2 (109268756): inositol 1,4,5-trisphosphate receptor type 2 isoform X1 [K04959]
ITPR3 (109271454): inositol 1,4,5-trisphosphate receptor type 3 isoform X1 [K04960]
GRIA1 (109275994): glutamate receptor 1 isoform X1 [K05197]
GRIA2 (109262480): glutamate receptor 2 isoform X1 [K05198]
GRIN1 (109260229): glutamate receptor ionotropic, NMDA 1 isoform X1 [K05208]
GRIN2A (109278305): glutamate receptor ionotropic, NMDA 2A [K05209]
GRIN2B (109268638): glutamate receptor ionotropic, NMDA 2B [K05210]
GRIN2C (109276963): glutamate receptor ionotropic, NMDA 2C isoform X1 [K05211]
GRIN2D (109252879): glutamate receptor ionotropic, NMDA 2D [K05212]
PLCB3 (109246661): 1-phosphatidylinositol 4,5-bisphosphate phosphodiesterase beta-3 isoform X1 [K05858; EC 3.1.4.11]
PLCB2 (109263166): 1-phosphatidylinositol 4,5-bisphosphate phosphodiesterase beta-2 isoform X1 [K05858; EC 3.1.4.11]
PLCB4 (109274721): 1-phosphatidylinositol 4,5-bisphosphate phosphodiesterase beta-4 isoform X1 [K05858; EC 3.1.4.11]
PLCB1 (109274722): 1-phosphatidylinositol 4,5-bisphosphate phosphodiesterase beta-1 isoform X1 [K05858; EC 3.1.4.11]
CAMK4 (109267609): calcium/calmodulin-dependent protein kinase type IV isoform X1 [K05869; EC 2.7.11.17]
PPP3R1 (109262013): calcineurin subunit B type 1 isoform X1 [K06268]
PPP3R2 (109270050): calcineurin subunit B type 2 [K06268]
PPP1CA (109246846): serine/threonine-protein phosphatase PP1-alpha catalytic subunit [K06269; EC 3.1.3.16]
PPP1CB (109266491): serine/threonine-protein phosphatase PP1-beta catalytic subunit [K06269; EC 3.1.3.16]
PPP1CC (109277658): serine/threonine-protein phosphatase PP1-gamma catalytic subunit isoform X1 [K06269; EC 3.1.3.16]
KRAS (109268745): GTPase KRas isoform X1 [K07827]
NRAS (109272105): GTPase NRas [K07828]
109259557: Ras-related protein Rap-1B [K07836]
RAP1B (109270479): ras-related protein Rap-1b [K07836]
RAPGEF3 (109249020): rap guanine nucleotide exchange factor 3 isoform X1 [K08014]
ADCY1 (109267948): adenylate cyclase type 1 [K08041; EC 4.6.1.1]
ADCY8 (109273118): adenylate cyclase type 8 isoform X1 [K08048; EC 4.6.1.1]
PPP1R1A (109249260): protein phosphatase 1 regulatory subunit 1A [K08050]
ARAF (109248156): serine/threonine-protein kinase A-Raf [K08845; EC 2.7.11.1]
PRKCB (109255537): protein kinase C beta type isoform X1 [K19662; EC 2.7.11.13]
PRKCG (109259277): protein kinase C gamma type isoform X1 [K19663; EC 2.7.11.13]
